Organism: Tarenaya hassleriana
Source: MapMan bin assignment (PLAZA 5.0)

Genes assigned to this bin (1):
- THA.LOC104811644

MapMan bin: Protein modification > glycosylation > N-linked glycosylation > complex N-glycan maturation > beta-1,2-xylosyltransferase
Identifier: 18.1.1.6.7
Parent bin: Protein modification > glycosylation > N-linked glycosylation > complex N-glycan maturation
